CDP-diacylglycerol biosynthesis in Agromyces ramosus

Class: Phospholipid metabolism. Proteins placed by automatic annotation (unreviewed entries).

Sub-pathway: CDP-diacylglycerol from sn-glycerol 3-phosphate
Step 3 of 3: phosphatidate cytidylyltransferase (EC 2.7.7.41). Genes: EV187_1761 (A0A4V2EZC9)
  a 1,2-diacyl-sn-glycero-3-phosphate + CTP + H(+) = a CDP-1,2-diacyl-sn-glycerol + diphosphate [RHEA:16229]
